UMP biosynthesis via salvage pathway in Flavobacterium nackdongense

Class: Pyrimidine metabolism. Proteins placed by automatic annotation (unreviewed entries).

Sub-pathway: UMP from uridine
Step 1 of 1: uridine/cytidine kinase (EC 2.7.1.48). Genes: E1750_14140 (A0A4P6Y9Y4)
  cytidine + ATP = CMP + ADP + H(+) [RHEA:24674]
  uridine + ATP = UMP + ADP + H(+) [RHEA:16825]
